FAD biosynthesis in Panicum hallii var. hallii

Class: Cofactor biosynthesis. Proteins placed by automatic annotation (unreviewed entries).

Other members. Genes: GQ55_9G046200 (A0A2T7BZL1)
